A KEGG organism pathway
Organism: Rhodopirellula sp. P2 (Prokaryotes > Bacteria > Planctomycetota > Rhodopirellula)
Projected from a reference pathway through KEGG orthologs, so not all of it need apply to this organism.
Only part of this genome's gene assignments is listed here.

## Reactions
  beta-Alanine => Pantothenate. ATP + (R)-Pantoate + beta-Alanine <=> AMP + Diphosphate + Pantothenate (R02473, EC 6.3.2.1). Catalysed by pantoate--beta-alanine ligase: panC (PSR62_16495).
  L-Aspartate => beta-Alanine. L-Aspartate <=> beta-Alanine + CO2 (R00489, EC 4.1.1.11, 4.1.1.15). Catalysed by aspartate 1-decarboxylase: PSR62_11640; glutamate decarboxylase: PSR62_14455.
  3-Ureidopropionate <=> beta-Alanine. 3-Ureidopropionate + H2O <=> beta-Alanine + CO2 + Ammonia (R00905, EC 3.5.1.6). Catalysed by beta-ureidopropionase / N-carbamoyl-L-amino-acid hydrolase: PSR62_22755.
  3-Aminopropanal => beta-Alanine. 3-Aminopropanal + NAD+ + H2O <=> beta-Alanine + NADH + H+ (R00904, EC 1.2.1.3). Catalysed by aldehyde dehydrogenase (NAD+): PSR62_03360, PSR62_22180.
  4-Aminobutyraldehyde => 4-Aminobutanoate. 4-Aminobutyraldehyde + NAD+ + H2O <=> 4-Aminobutanoate + NADH + H+ (R02549, EC 1.2.1.3). Catalysed by aldehyde dehydrogenase (NAD+): PSR62_03360, PSR62_22180.

This pathway is beta-Alanine metabolism - Rhodopirellula sp. P2.
KEGG pathway rhoi00410
Class: Metabolism > Metabolism of other amino acids
